L-lysine degradation via saccharopine pathway in Rheinheimera mesophila

Class: Amino-acid degradation. Proteins placed by automatic annotation (unreviewed entries).

Sub-pathway: glutaryl-CoA from L-lysine
Step 6 of 6: dihydrolipoyllysine-residue succinyltransferase (EC 2.3.1.61). Genes: odhB (EIK76_02150, A0A3P3QQW6)
  N(6)-[(R)-dihydrolipoyl]-L-lysyl-[protein] + succinyl-CoA = N(6)-[(R)-S(8)-succinyldihydrolipoyl]-L-lysyl-[protein] + CoA [RHEA:15213]
